Organism: Lonicera japonica
Source: MapMan bin assignment (PLAZA 5.0)

Hydroxyproline (12):
Lj1A1168G72, Lj1A279G19, Lj2A323T71, Lj3C913T7, Lj4A783T82, Lj5A118T77, Lj7A726G24, Lj8C731T10, Lj8C8T8, Lj9A366G76, Lj9A457T109, Lj9A660G60

Serine/threonine (3):
Lj1P1142T34, Lj3A1009G52, Lj6A347G37

MapMan bin: Protein modification > glycosylation > O-linked glycosylation
Identifier: 18.1.2
Parent bin: Protein modification > glycosylation
Child terms with annotated genes: Protein modification > glycosylation > O-linked glycosylation > hydroxyproline O-linked glycosylation (12); Protein modification > glycosylation > O-linked glycosylation > serine/threonine O-linked glycosylation (3)
